LPS lipid A biosynthesis in Nocardia donostiensis

Class: Bacterial outer membrane biogenesis. Proteins placed by automatic annotation (unreviewed entries).

Member: glucosamine-1-phosphate N-acetyltransferase (EC 2.3.1.157); UDP-N-acetylglucosamine diphosphorylase (EC 2.7.7.23). Genes: glmU (B0T46_12970, A0A1V2TFI8)
  alpha-D-glucosamine 1-phosphate + acetyl-CoA = N-acetyl-alpha-D-glucosamine 1-phosphate + CoA + H(+) [RHEA:13725]
  N-acetyl-alpha-D-glucosamine 1-phosphate + UTP + H(+) = UDP-N-acetyl-alpha-D-glucosamine + diphosphate [RHEA:13509]
